# Peinf101Scf00660g02003 targets

Organism: Petunia inflata
Source: PlantRegMap
Method: promoter scan with the factor's binding motif, no further support

Genes with the motif in their promoter (737):
Peinf101Scf11942g00004, Peinf101Scf00879g00002, Peinf101Scf00488g05001, Peinf101Scf01974g00010, Peinf101Scf01596g00018, Peinf101Ctg13628967g00003, Peinf101Scf01001g00039, Peinf101Scf00961g10019, Peinf101Scf05988g00012, Peinf101Scf01267g05018, Peinf101Scf00413g10002, Peinf101Scf01393g01009, Peinf101Scf00386g04014, Peinf101Scf00444g13001, Peinf101Scf00255g04035, Peinf101Scf00154g00005, Peinf101Scf00358t02001, Peinf101Scf02099g00004, Peinf101Scf01772g02018, Peinf101Scf01844g09015, Peinf101Scf01777g01016, Peinf101Scf01590g05015, Peinf101Scf00779g00013, Peinf101Scf00197g30008, Peinf101Scf00236g23010,
Peinf101Scf00167g03008, Peinf101Scf04166g00018, Peinf101Scf00007g07008, Peinf101Scf01285g02016, Peinf101Scf00594g08017, Peinf101Scf06723g00007, Peinf101Scf01050g03011, Peinf101Scf00324g08006, Peinf101Scf02581g00015, Peinf101Scf00004g01026, Peinf101Scf00041g05025, Peinf101Scf01040g00001, Peinf101Scf07097g00006, Peinf101Scf01556g00007, Peinf101Scf00680g00013, Peinf101Scf00149g00012, Peinf101Scf01105g08005, Peinf101Scf00665g15016, Peinf101Scf00575g01036, Peinf101Scf00642g03021, Peinf101Scf00190g04006, Peinf101Scf01142g09044, Peinf101Scf04103g00050, Peinf101Scf00177g05023, Peinf101Scf02757g02027,
Peinf101Scf02339g10014, Peinf101Scf03303g00008, Peinf101Scf00789g08006, Peinf101Scf00068g03009, Peinf101Scf00258g12003, Peinf101Scf01997g03034, Peinf101Scf03221g00021, Peinf101Scf01008g02002, Peinf101Ctg13528958g00002, Peinf101Scf00025g00021, Peinf101Scf00267g02024, Peinf101Scf00444g15014, Peinf101Scf02102g00011, Peinf101Scf03039g06053, Peinf101Scf01356g00028, Peinf101Scf00982g08025, Peinf101Scf07353g00026, Peinf101Scf01077g20036, Peinf101Scf02315g00005, Peinf101Scf00609g01008, Peinf101Scf00734g12027, Peinf101Scf00571g14015, Peinf101Scf12060g00004, Peinf101Scf00307g01022, Peinf101Scf00441g08052,
Peinf101Scf00071g01015, Peinf101Scf00926t00001, Peinf101Scf00500g17019, Peinf101Scf00882g02017, Peinf101Scf00357g11022, Peinf101Scf00427g06020, Peinf101Scf17239g00001, Peinf101Scf00039g06011, Peinf101Scf00564g10007, Peinf101Scf00125g02025, Peinf101Scf00495g05015, Peinf101Scf01933g01023, Peinf101Scf00506g04003, Peinf101Scf00217g06024, Peinf101Scf01444g01006, Peinf101Scf01078g02016, Peinf101Scf00717g04027, Peinf101Scf06960g00009, Peinf101Scf00208g02019, Peinf101Scf00747t02003, Peinf101Scf00371g04030, Peinf101Scf10366g00002, Peinf101Scf00845g00003, Peinf101Scf00946g02007, Peinf101Scf01061g01003,
Peinf101Scf01533g03054, Peinf101Ctg13508698g00001, Peinf101Scf00146g16031, Peinf101Scf02161g00041, Peinf101Scf02410g00016, Peinf101Scf01482g11049, Peinf101Scf00038g16005, Peinf101Scf00665g07032, Peinf101Scf00235g06012, Peinf101Scf02279g04046, Peinf101Scf00575t05001, Peinf101Scf01278g07017, Peinf101Scf00784g02006, Peinf101Scf11761g00002, Peinf101Scf01854g01013, Peinf101Scf03005g07041, Peinf101Scf00530t04001, Peinf101Scf00032g18008, Peinf101Scf01427g06032, Peinf101Scf01208g00015, Peinf101Scf00030g05012, Peinf101Scf01848g00025, Peinf101Scf00471g15026, Peinf101Scf03351g00022, Peinf101Scf03268g00006,
Peinf101Ctg13727862g00001, Peinf101Ctg13560126g00001, Peinf101Scf00146g06034, Peinf101Scf00792g06032, Peinf101Scf00902g00015, Peinf101Scf00032g28006, Peinf101Scf00061g07036, Peinf101Scf01047g04003, Peinf101Scf00737g09014, Peinf101Scf05020g00011, Peinf101Scf00427g02012, Peinf101Scf00032g01005, Peinf101Scf00968g07024, Peinf101Scf01889g03029, Peinf101Scf01164g02020, Peinf101Scf00255g04036, Peinf101Scf00735g01008, Peinf101Scf00200g01010, Peinf101Scf00244g13023, Peinf101Scf00914g07002, Peinf101Scf01689g00014, Peinf101Scf01482g03028, Peinf101Scf00015g01019, Peinf101Scf00415g04005, Peinf101Scf00302g01003,
Peinf101Scf01803g00008, Peinf101Scf00393g04002, Peinf101Scf00276g13004, Peinf101Scf02017g01047, Peinf101Scf00476t06001, Peinf101Scf00914g03029, Peinf101Scf00236g11012, Peinf101Scf03656g00029, Peinf101Scf00998g02004, Peinf101Scf01429g00015, Peinf101Scf00837t04001, Peinf101Scf00175g01031, Peinf101Scf00775g00002, Peinf101Scf00606g10026, Peinf101Scf00773g00021, Peinf101Scf03005g00004, Peinf101Scf05147g00008, Peinf101Scf01495g00026, Peinf101Scf01933g00020, Peinf101Scf00146g03033, Peinf101Scf01097g08019, Peinf101Scf01568g01024, Peinf101Scf01436g05015, Peinf101Scf00197g03012, Peinf101Scf00361g06021,
Peinf101Scf05205g00012, Peinf101Scf04155g01009, Peinf101Scf00791g06016, Peinf101Scf02476t00001, Peinf101Scf00676g00025, Peinf101Scf12341g00001, Peinf101Scf00579g01032, Peinf101Scf02318g07036, Peinf101Scf00435g13004, Peinf101Scf00444g10003, Peinf101Scf00394g03006, Peinf101Scf01604g00018, Peinf101Scf00068g04017, Peinf101Scf00500g01009, Peinf101Scf00909g00003, Peinf101Scf07023g00015, Peinf101Scf00872g04001, Peinf101Scf02757g00005, Peinf101Scf00665g07027, Peinf101Scf07361g00035, Peinf101Scf00809g05022, Peinf101Scf00834g04006, Peinf101Scf00982g08029, Peinf101Scf03690g00015, Peinf101Scf00116g02016,
Peinf101Scf00750g03007, Peinf101Scf01452g12006, Peinf101Scf00920g00002, Peinf101Scf04944g00010, Peinf101Scf01775g02040, Peinf101Scf00116g09003, Peinf101Scf00211g06005, Peinf101Scf00459g00007, Peinf101Scf00675g07017, Peinf101Scf02318g00046, Peinf101Scf00928g06019, Peinf101Scf00554g05020, Peinf101Scf07023g00010, Peinf101Scf00506g20009, Peinf101Scf04103g00060, Peinf101Scf02868g00006, Peinf101Scf00493g00004, Peinf101Scf00373g30003, Peinf101Scf00197g23011, Peinf101Scf01036g01029, Peinf101Scf02339g07014, Peinf101Scf00829g00021, Peinf101Scf00480g15008, Peinf101Scf20116g00003, Peinf101Scf02224g00016,
Peinf101Scf01447g01022, Peinf101Scf00172g04023, Peinf101Scf01204g00038, Peinf101Scf01844g05029, Peinf101Scf01556g10036, Peinf101Scf00036g08011, Peinf101Scf00032g18010, Peinf101Scf02160g00024, Peinf101Scf00187g04029, Peinf101Scf01262g09011, Peinf101Scf00336g08016, Peinf101Scf07268g00003, Peinf101Scf00640g01009, Peinf101Scf00719g02004, Peinf101Scf00469g02017, Peinf101Scf00300g06008, Peinf101Scf00037g01003, Peinf101Scf00738g02028, Peinf101Scf01609g02025, Peinf101Scf00631g06008, Peinf101Scf02395g01018, Peinf101Scf05269g00028, Peinf101Scf01756g01028, Peinf101Scf00073g11021, Peinf101Scf03661g00022,
Peinf101Scf00811g00054, Peinf101Scf00889g05015, Peinf101Scf00026g00003, Peinf101Scf01065g01052, Peinf101Scf00664t13001, Peinf101Scf00305g06007, Peinf101Scf00661g01001, Peinf101Scf00318g06005, Peinf101Scf00055g21040, Peinf101Scf01452g16032, Peinf101Scf03137g00003, Peinf101Scf01889g04040, Peinf101Scf00265g04016, Peinf101Scf01482g00002, Peinf101Scf00507g02008, Peinf101Scf01556g04025, Peinf101Scf00762g01006, Peinf101Scf00532g08006, Peinf101Scf00465t02001, Peinf101Scf02043g00013, Peinf101Scf03051g00014, Peinf101Scf00373g06006, Peinf101Scf01050g08012, Peinf101Scf17242g00002, Peinf101Scf00248g01023,
Peinf101Scf09438g00019, Peinf101Scf00255g11037, Peinf101Scf01034g01017, Peinf101Scf01390g00010, Peinf101Scf01556g03012, Peinf101Scf04827g00004, Peinf101Scf01402g02001, Peinf101Scf02495g00002, Peinf101Scf00146g15061, Peinf101Scf00543g01013, Peinf101Scf02030g08046, Peinf101Scf01326g02009, Peinf101Scf01556g03008, Peinf101Scf00061g02028, Peinf101Scf00994g02002, Peinf101Scf00664g13022, Peinf101Scf00415g02014, Peinf101Scf01969g02032, Peinf101Scf04431g00006, Peinf101Scf00125g08014, Peinf101Scf00728g02003, Peinf101Scf00224g04006, Peinf101Scf00211g04015, Peinf101Scf00538g01004, Peinf101Scf01061g09001,
Peinf101Scf01630g00010, Peinf101Scf00231g13015, Peinf101Scf07391g00004, Peinf101Scf00262g05016, Peinf101Scf00461g00007, Peinf101Scf01115g01027, Peinf101Scf02326g02039, Peinf101Scf00047g03006, Peinf101Scf02635g02017, Peinf101Scf00590g16019, Peinf101Scf00606g02004, Peinf101Scf00781g00005, Peinf101Scf02107g02027, Peinf101Scf01556g11064, Peinf101Scf00668g02011, Peinf101Scf00142g08009, Peinf101Scf00175g07024, Peinf101Scf01317g06027, Peinf101Scf00464g08009, Peinf101Scf00471g01049, Peinf101Scf00181g10012, Peinf101Scf00125g00020, Peinf101Scf00497g06019, Peinf101Scf01402g03012, Peinf101Scf01468g06045,
Peinf101Scf00146g13040, Peinf101Scf03710g00005, Peinf101Scf00536g15019, Peinf101Scf01175g06019, Peinf101Scf00113g10001, Peinf101Scf00056g14011, Peinf101Scf00482g03037, Peinf101Scf01134g05001, Peinf101Scf00197g20015, Peinf101Scf00982g03006, Peinf101Scf00753g18019, Peinf101Scf02502g02027, Peinf101Scf01786g06009, Peinf101Scf02087g00028, Peinf101Scf00052g06029, Peinf101Scf00443g02003, Peinf101Scf01168g02004, Peinf101Scf02872g01034, Peinf101Scf03089g00001, Peinf101Scf02206g00008, Peinf101Scf01858g02031, Peinf101Scf00694g06004, Peinf101Scf00261g13001, Peinf101Scf00928g04003, Peinf101Scf00620g02016,
Peinf101Scf00071g09017, Peinf101Scf02543g01012, Peinf101Scf00373g32011, Peinf101Scf00082g15024, Peinf101Scf00049g01008, Peinf101Scf00150g02023, Peinf101Scf00019g10038, Peinf101Scf00372g01011, Peinf101Scf00962g03023, Peinf101Scf04304g00023, Peinf101Scf00478g10012, Peinf101Scf00782g02052, Peinf101Scf02980g00010, Peinf101Scf04019g00005, Peinf101Scf00009g18004, Peinf101Scf01889g07027, Peinf101Scf00531g01018, Peinf101Scf01670g00012, Peinf101Scf02246g02023, Peinf101Scf00049g00017, Peinf101Scf00505g01001, Peinf101Scf00445g20017, Peinf101Scf00559g05003, Peinf101Scf00791g10007, Peinf101Scf04403g03069,
Peinf101Scf01279g00016, Peinf101Scf01063g13014, Peinf101Scf00381g17008, Peinf101Scf01142g10074, Peinf101Scf03039g04004, Peinf101Scf00962g14022, Peinf101Scf00641g01034, Peinf101Scf03525g01031, Peinf101Scf00011g08002, Peinf101Scf02279g04045, Peinf101Scf05866g00012, Peinf101Scf01428g03008, Peinf101Scf01047g02017, Peinf101Scf02042g00048, Peinf101Scf00185g03022, Peinf101Scf04286g00002, Peinf101Scf00542g00001, Peinf101Scf01556g00006, Peinf101Scf00657g03006, Peinf101Scf01605g07010, Peinf101Scf01851g00032, Peinf101Scf00731g01010, Peinf101Scf00918g03021, Peinf101Scf00339g04009, Peinf101Scf15191g00001,
Peinf101Scf00527g07021, Peinf101Scf01790g01030, Peinf101Scf00647g01001, Peinf101Scf00762g02006, Peinf101Scf00645g03004, Peinf101Scf01192g05026, Peinf101Scf00231g13016, Peinf101Scf03526g04018, Peinf101Scf01775g10051, Peinf101Scf01732g06022, Peinf101Scf00395g05045, Peinf101Scf01933g07005, Peinf101Scf01272g04032, Peinf101Scf01482g13002, Peinf101Scf01168g03023, Peinf101Scf01192g08025, Peinf101Scf00928g04002, Peinf101Scf00148g02014, Peinf101Scf00035g39023, Peinf101Scf00082g07017, Peinf101Scf00339g02013, Peinf101Scf02757g02045, Peinf101Scf00889g10036, Peinf101Scf04394g00020, Peinf101Scf00269g00025,
Peinf101Scf00914g04041, Peinf101Scf03699g00009, Peinf101Scf01294g00010, Peinf101Scf00132g08009, Peinf101Scf00101g05055, Peinf101Scf02016g03035, Peinf101Scf01676g02018, Peinf101Scf02135g00022, Peinf101Scf00071g17001, Peinf101Scf00204g10004, Peinf101Scf01278g00004, Peinf101Scf01844g01019, Peinf101Scf00197g09015, Peinf101Ctg13423796g00001, Peinf101Scf00151g07008, Peinf101Ctg13159452g00002, Peinf101Scf02382g03010, Peinf101Scf00042g04013, Peinf101Scf03321g00004, Peinf101Scf11038g00005, Peinf101Scf00230g02024, Peinf101Scf11821g00015, Peinf101Scf00633t05001, Peinf101Scf03794g00013, Peinf101Scf00792g02018,
Peinf101Scf02073g01023, Peinf101Scf00041g11003, Peinf101Scf00650g10001, Peinf101Scf00251g22002, Peinf101Scf00506g13018, Peinf101Scf01633g11001, Peinf101Scf00500g01030, Peinf101Scf01633g06042, Peinf101Scf05251g00011, Peinf101Scf03448g00020, Peinf101Scf00197g25023, Peinf101Scf00734g12029, Peinf101Scf00459g02012, Peinf101Scf00497g02001, Peinf101Scf00094g08005, Peinf101Scf00974g11001, Peinf101Scf00457g23009, Peinf101Scf00978g03016, Peinf101Scf01611g03016, Peinf101Scf01438g00016, Peinf101Scf01724g02029, Peinf101Scf06431g00033, Peinf101Scf00734g00015, Peinf101Scf00335g03016, Peinf101Scf00218g02003,
Peinf101Scf12523g00004, Peinf101Scf00660g02003, Peinf101Scf01032g05001, Peinf101Scf00286g07016, Peinf101Scf00226g10008, Peinf101Scf00655g01016, Peinf101Scf00019g25044, Peinf101Scf02368g00002, Peinf101Scf00815g20004, Peinf101Scf02918g01029, Peinf101Scf00333g01006, Peinf101Scf01368g07012, Peinf101Scf05821g01001, Peinf101Scf00277g11023, Peinf101Scf02160g04020, Peinf101Scf00026g02006, Peinf101Scf01676g02015, Peinf101Scf02361g01037, Peinf101Scf00540g06015, Peinf101Scf01482g03019, Peinf101Scf00049g05026, Peinf101Scf01136g02011, Peinf101Scf02872g01031, Peinf101Scf01186g05016, Peinf101Scf05181g00002,
Peinf101Scf00514g14011, Peinf101Scf01348g05007, Peinf101Scf00236g22017, Peinf101Scf01438g01014, Peinf101Scf00301g02015, Peinf101Scf00174g02016, Peinf101Scf00400g07019, Peinf101Scf01452g03025, Peinf101Scf00480g16002, Peinf101Scf00445g22020, Peinf101Scf00559g01013, Peinf101Scf01737g02005, Peinf101Scf05608t00001, Peinf101Scf00791g06001, Peinf101Scf00832g01029, Peinf101Scf00146g07017, Peinf101Scf01415g00014, Peinf101Scf00065g02011, Peinf101Scf00962g07024, Peinf101Scf01586g02005, Peinf101Scf00152g14021, Peinf101Scf00056g01005, Peinf101Scf00356g00021, Peinf101Scf00650g14028, Peinf101Scf01349g02009,
Peinf101Scf00076g03003, Peinf101Scf01035g00027, Peinf101Scf04174g00012, Peinf101Scf00650g19023, Peinf101Scf01775g01024, Peinf101Scf09454g00008, Peinf101Scf01614g01045, Peinf101Scf00056g12019, Peinf101Scf00936g07009, Peinf101Scf00936g02018, Peinf101Scf00959g02031, Peinf101Scf00049g07006, Peinf101Scf01570t00001, Peinf101Scf00487g07024, Peinf101Scf00255g04003, Peinf101Scf01580g06034, Peinf101Scf01701g03019, Peinf101Scf01617g01034, Peinf101Scf00039g23022, Peinf101Scf01668g00022, Peinf101Scf01166g01002, Peinf101Scf02142g00018, Peinf101Scf00778g09017, Peinf101Ctg13363680g00002, Peinf101Scf02710g01055,
Peinf101Scf12653g00005, Peinf101Scf00094g07005, Peinf101Scf00530g01002, Peinf101Scf00444g17001, Peinf101Scf00889g05008, Peinf101Scf00194g05013, Peinf101Scf00278g02016, Peinf101Scf00723g05010, Peinf101Scf00146g12028, Peinf101Scf00776g00030, Peinf101Scf00889g00016, Peinf101Scf00665g14019, Peinf101Scf00034g03004, Peinf101Scf00889g17007, Peinf101Scf00997g07025, Peinf101Scf00665g02030, Peinf101Scf00173g01007, Peinf101Scf01016g03018, Peinf101Scf00688g11019, Peinf101Scf00381g08017, Peinf101Scf01666g07005, Peinf101Scf01254g02008, Peinf101Scf00197g19024, Peinf101Scf01741g00015, Peinf101Scf00146g03017,
Peinf101Scf00032g05002, Peinf101Scf03315g01017, Peinf101Scf04025g00009, Peinf101Scf00667g01011, Peinf101Scf00620g03011, Peinf101Scf01093g11016, Peinf101Scf00793g11027, Peinf101Scf01182g00006, Peinf101Scf01452g15034, Peinf101Scf01099g07003, Peinf101Scf01164g00002, Peinf101Scf00100g37006, Peinf101Scf05543g00007, Peinf101Scf00661g00020, Peinf101Scf01694g00001, Peinf101Scf01453g00004, Peinf101Scf06814g01035, Peinf101Scf01168g03024, Peinf101Scf03538g01017, Peinf101Scf00138g04027, Peinf101Scf00120g08019, Peinf101Scf00416g21013, Peinf101Scf01652g00020, Peinf101Scf00009g16005, Peinf101Scf00702g07015,
Peinf101Scf04719t00001, Peinf101Scf00149g00010, Peinf101Scf00445g05010, Peinf101Scf00127g00009, Peinf101Scf01291g00023, Peinf101Scf01153g05006, Peinf101Ctg13812973g00005, Peinf101Scf01370t00001, Peinf101Scf06478g00003, Peinf101Scf00001g21026, Peinf101Scf05229g00025, Peinf101Scf01075g05008, Peinf101Scf01031g02001, Peinf101Scf00827g00008, Peinf101Scf00625g00012, Peinf101Ctg13652491g00001, Peinf101Scf10031g00005, Peinf101Scf00962g14026, Peinf101Scf00214t03002, Peinf101Scf00461g06001, Peinf101Scf00564g17001, Peinf101Scf02187g00011, Peinf101Scf00719g01005, Peinf101Scf01050g07016, Peinf101Scf00546g03017,
Peinf101Scf00677g11007, Peinf101Scf01666g00017, Peinf101Scf00229g02028, Peinf101Scf00782g01037, Peinf101Scf01000g00014, Peinf101Scf01886g02007, Peinf101Scf00750g06034, Peinf101Scf00688g02002, Peinf101Scf01308g00005, Peinf101Scf01853g03005, Peinf101Scf00652g03019, Peinf101Scf13497g00008, Peinf101Scf00984g04026, Peinf101Scf00650g24029, Peinf101Scf01161g01003, Peinf101Scf00231g09002, Peinf101Scf01254g02006, Peinf101Scf01093g08016, Peinf101Scf00229g00021, Peinf101Scf01452g01029, Peinf101Scf00459g02017, Peinf101Scf00676g00019, Peinf101Scf02339g01029, Peinf101Scf06012g00007, Peinf101Scf00132g14003,
Peinf101Scf01671g03034, Peinf101Scf07239g00024, Peinf101Scf00506g10028, Peinf101Scf00160g01010, Peinf101Scf07613g00003, Peinf101Scf02633g05006, Peinf101Scf00151g15022, Peinf101Scf00600t03001, Peinf101Scf02502g03019, Peinf101Scf00931g03021, Peinf101Scf00872g02015, Peinf101Scf01734g05023, Peinf101Scf01844g02010, Peinf101Scf01699g00020, Peinf101Scf00506g00022, Peinf101Scf01203g14010, Peinf101Scf00055g10002, Peinf101Scf00015g06013, Peinf101Scf02707g01027, Peinf101Scf00408g01019, Peinf101Scf00672g07014, Peinf101Scf08861g00003, Peinf101Scf00925g14001, Peinf101Scf00256g02002, Peinf101Scf04328g00016,
Peinf101Scf00594g15003, Peinf101Scf02312g01035, Peinf101Scf00087g01005, Peinf101Scf01822g00007, Peinf101Scf01853g04005, Peinf101Scf04561g00004, Peinf101Scf02018g00018, Peinf101Scf02758g00013, Peinf101Scf00905g02013, Peinf101Scf00208g01015, Peinf101Scf00969g07009, Peinf101Scf00506g00020, Peinf101Scf04519g02063, Peinf101Scf00321g04013, Peinf101Scf00650g11052, Peinf101Ctg13485246g00002, Peinf101Scf00938g04019, Peinf101Scf00251g06009, Peinf101Scf00095g08011, Peinf101Scf00672g13017, Peinf101Scf00289g01011, Peinf101Scf01933g07008, Peinf101Scf00468g02026, Peinf101Scf00889g18035, Peinf101Scf00408g16010,
Peinf101Scf00357g09029, Peinf101Scf00125g11015, Peinf101Scf01482g12030, Peinf101Scf00107g04012, Peinf101Scf00129g02018, Peinf101Scf00221g09002, Peinf101Scf00540g02009, Peinf101Scf00013g13014, Peinf101Scf05042g00009, Peinf101Scf02060g00008, Peinf101Scf01844g09014, Peinf101Scf00911g10017, Peinf101Scf01357g01020, Peinf101Scf02339g04022, Peinf101Scf01393g08024, Peinf101Scf00506g08015, Peinf101Scf00527g10008, Peinf101Scf01355g02009, Peinf101Scf07467g00003, Peinf101Scf03558g00015, Peinf101Scf00286g09021, Peinf101Scf00500g10035, Peinf101Scf00253g00011, Peinf101Scf00766g05016, Peinf101Scf02269g00020,
Peinf101Scf02109g00004, Peinf101Scf00584g00011, Peinf101Scf00131g10002, Peinf101Scf00792g03011, Peinf101Scf00639g03008, Peinf101Scf01452g02005, Peinf101Scf01985g03025, Peinf101Scf02148g00024, Peinf101Scf00065t04001, Peinf101Scf00049g03026, Peinf101Scf00962g10029, Peinf101Scf03321g00008
